Organism: Beta vulgaris
Source: MapMan bin assignment (PLAZA 5.0)

Genes assigned to this bin (1):
- EL10Ac1g00896

MapMan bin: Protein homeostasis > ubiquitin-proteasome system > 26S proteasome > 20S core particle > beta-type components > component beta type-6
Identifier: 19.2.5.1.2.6
Parent bin: Protein homeostasis > ubiquitin-proteasome system > 26S proteasome > 20S core particle > beta-type components
